Putrescine degradation in Lophotis ruficrista

Class: Amine and polyamine degradation. Proteins placed by automatic annotation (unreviewed entries).

Sub-pathway: N-acetylputrescine from putrescine
Step 1 of 1: diamine N-acetyltransferase (EC 2.3.1.57). Genes: Sat1 (LOPRUF_R02166, A0A7K8K5E3)
  an alkane-alpha,omega-diamine + acetyl-CoA = an N-acetylalkane-alpha,omega-diamine + CoA + H(+) [RHEA:11116]
  spermidine + acetyl-CoA = N(1)-acetylspermidine + CoA + H(+) [RHEA:28150]
  spermine + acetyl-CoA = N(1)-acetylspermine + CoA + H(+) [RHEA:33099]
